A KEGG organism pathway
Organism: Caldicellulosiruptor saccharolyticus (Prokaryotes > Bacteria > other Bacillota > Caldicellulosiruptor)
Genes are placed on KEGG's reference pathway by orthology. The organism may not use every step.

Reactions:
Glycine => L-Serine. 5,10-Methylenetetrahydrofolate + Glycine + H2O <=> Tetrahydrofolate + L-Serine (R00945, EC 2.1.2.1). Catalysed by glycine hydroxymethyltransferase: Csac_2061.
Hydroxypyruvate => D-Glycerate. D-Glycerate + NAD+ <=> Hydroxypyruvate + NADH + H+ (R01388, EC 1.1.1.26). Catalysed by glyoxylate reductase: Csac_0351.
Glycine => Ammonia. Glycine + Tetrahydrofolate + NAD+ <=> 5,10-Methylenetetrahydrofolate + Ammonia + CO2 + NADH + H+ (R01221, EC 1.4.1.27). Catalysed by dihydrolipoyl dehydrogenase: Csac_0873.
Citrate <=> cis-Aconitate. Citrate <=> cis-Aconitate + H2O (R01325, EC 4.2.1.3). Catalysed by aconitate hydratase: Csac_0750.
cis-Aconitate <=> Isocitrate. Isocitrate <=> cis-Aconitate + H2O (R01900, EC 4.2.1.3). Catalysed by aconitate hydratase: Csac_0750.
Formate <=> CO2. Formate + NAD+ <=> H+ + CO2 + NADH (R00519, EC 1.17.1.9). Catalysed by formate dehydrogenase major subunit: Csac_0621.
Glycolate <=> Glyoxylate. Glycolate + NAD+ <=> Glyoxylate + NADH + H+ (R00717, EC 1.1.1.26). Catalysed by glyoxylate reductase: Csac_0351.
L-Glutamate => L-Glutamine. ATP + L-Glutamate + Ammonia <=> ADP + Orthophosphate + L-Glutamine (R00253, EC 6.3.1.2). Catalysed by glutamine synthetase: Csac_1211.
D-Glycerate => 2-Phospho-D-glycerate. D-Glycerate + ATP <=> 2-Phospho-D-glycerate + ADP (R08572, EC 2.7.1.165). Catalysed by glycerate 2-kinase: Csac_1341.
4-Hydroxy-2-oxoglutarate <=> Pyruvate + Glyoxylate (R00470, EC 4.1.3.42). Catalysed by 2-dehydro-3-deoxyphosphogluconate aldolase / (4S)-4-hydroxy-2-oxoglutarate aldolase: Csac_0354.
N-Formylderivatives => Formate. L-Formylkynurenine + H2O <=> Formate + L-Kynurenine (R01959, EC 3.5.1.9). Catalysed by arylformamidase: Csac_0804.

The pathway described above: Glyoxylate and dicarboxylate metabolism - Caldicellulosiruptor saccharolyticus
KEGG pathway csc00630
Class: Metabolism > Carbohydrate metabolism
